Organism: Brassica rapa
Source: MapMan bin assignment (PLAZA 5.0)

Subgroup 1 (2):
BraA03t14700Z BraA10t43567Z

Kinase (3):
BraA02t07347Z BraA07t32026Z BraA07t30311Z

NAD-dependent dehydrogenase (3):
BraA03t11550Z, BraA05t22784Z, BraA05t19230Z

FAD-dependent dehydrogenase (3):
BraA01t04259Z, BraA05t22670Z, BraA07t32025Z

MapMan bin: Lipid metabolism > lipid degradation > glycerol metabolism
Identifier: 5.7.4
Parent bin: Lipid metabolism > lipid degradation
Child terms with annotated genes: Lipid metabolism > lipid degradation > glycerol metabolism > glycerol-3-phosphatase (2); Lipid metabolism > lipid degradation > glycerol metabolism > glycerol kinase (3); Lipid metabolism > lipid degradation > glycerol metabolism > NAD-dependent glycerol-3-phosphate dehydrogenase (3); Lipid metabolism > lipid degradation > glycerol metabolism > FAD-dependent glycerol-3-phosphate dehydrogenase (3)
